Organism: Chlamydomonas reinhardtii
Source: MapMan bin assignment (PLAZA 5.0)

Cytosolic glucanotransferase (1):
CHLRE_02g095126v5

Cytosolic alpha-glucan phosphorylase (2):
- CHLRE_12g552200v5 (uncharacterized protein)
- CHLRE_07g336950v5 (uncharacterized protein)

MapMan bin: Carbohydrate metabolism > starch metabolism > degradation > maltose metabolism
Identifier: 3.2.3.5
Parent bin: Carbohydrate metabolism > starch metabolism > degradation
Child terms with annotated genes: Carbohydrate metabolism > starch metabolism > degradation > maltose metabolism > cytosolic glucanotransferase (DPE2) (1); Carbohydrate metabolism > starch metabolism > degradation > maltose metabolism > cytosolic alpha-glucan phosphorylase (2)
